MapMan bin: Cytoskeleton organisation > actin and tubulin folding > post-CCT Tubulin folding pathway > TFC tubulin folding cofactors > cofactor (TFC-A)
Species: Aquilegia oxysepala
Database: MapMan bin assignment (PLAZA 5.0)
Identifier: 20.3.3.1.1
Parent bin: Cytoskeleton organisation > actin and tubulin folding > post-CCT Tubulin folding pathway > TFC tubulin folding cofactors

Genes assigned to this bin (2):
- Aqoxy3G02625
- Aqoxy4G01604
